One subsystem of EMBL GEMs Methylophilus rhizosphaerae CBMB127, a genome-scale metabolic model of Methylophilus rhizosphaerae CBMB127: 169 reactions and 16 genes (part 1 of 2).
The model file names no subsystems; reactions are grouped by the subsystem or pathway that their identifiers have in BiGG, VMH, KEGG or MetaCyc, so a group may be only a fragment of its pathway.

- Dodecanoyl-ACP (n-C12:0ACP) + H+ + Phosphate -> Acyl carrier protein + Dodecanoly-phosphate (n-C12:0) in the cytosol. Acyl-(acyl carrier protein):phosphate acyltransferase (C12:0), encoded by WP_091470657.1 or (WP_018985321.1 and WP_091470657.1).
- Dodecanoly-phosphate (n-C12:0) + Glycerol 3-phosphate -> 1-dodecanoyl-sn-glycerol 3-phosphate + H+ + Phosphate in the cytosol. Acyl-phosphate:glycerol-3-phosphate acyltransferase (C12:0), encoded by WP_091471543.1.
- 1-dodecanoyl-sn-glycerol 3-phosphate + Dodecanoyl-ACP (n-C12:0ACP) -> Acyl carrier protein + 1,2-didodecanoyl-sn-glycerol 3-phosphate in the cytosol. 1-tetradecanoyl-sn-glycerol 3-phosphate O-acyltransferase (n-C12:0) (EC 2.3.1.51), encoded by WP_091471772.1 or WP_091471942.1.
- CTP + H+ + 1,2-didodecanoyl-sn-glycerol 3-phosphate -> CDP-1,2-didodecanoylglycerol + Diphosphate in the cytosol. CDP-diacylglycerol synthetase (n-C12:0) (EC 2.7.7.41), encoded by WP_091469056.1.
- CDP-1,2-didodecanoylglycerol + Glycerol 3-phosphate -> CMP + H+ + Phosphatidylglycerophosphate (didodecanoyl, n-C12:0) in the cytosol. Phosphatidylglycerol synthase (n-C12:0) (EC 2.7.8.5), encoded by WP_091468785.1.
- H2O + Phosphatidylglycerophosphate (didodecanoyl, n-C12:0) -> Phosphatidylglycerol (didodecanoyl, n-C12:0) + Phosphate in the cytosol. Phosphatidylglycerol phosphate phosphatase (n-C14:0) (EC 3.1.3.27), encoded by WP_091469516.1.
- CDP-1,2-didodecanoylglycerol + L-Serine -> CMP + H+ + Phosphatidylserine (didodecanoyl, n-C12:0) in the cytosol. Phosphatidylserine syntase (n-C12:0) (EC 2.7.8.8), encoded by WP_091472544.1.
- H+ + Phosphatidylserine (didodecanoyl, n-C12:0) -> CO2 + Phosphatidylethanolamine (didodecanoyl, n-C12:0) in the cytosol. Phosphatidylserine decarboxylase (n-C12:0) (EC 4.1.1.65), encoded by WP_091471714.1.
- H2O + 1,2-didodecanoyl-sn-glycerol 3-phosphate -> 1,2-Diacyl-sn-glycerol (didodecanoyl, n-C12:0) + Phosphate in the cytosol. Phosphatidate phosphatase (n-C12:0), no gene assigned.
- 1,2-Diacyl-sn-glycerol (didodecanoyl, n-C12:0) + ATP -> ADP + H+ + 1,2-didodecanoyl-sn-glycerol 3-phosphate in the cytosol. Diacylglycerol kinase (n-C12:0), encoded by WP_091471431.1.
- H+ + Myristoyl-ACP (n-C14:0ACP) + Phosphate -> Acyl carrier protein + Tetradecanoyl-phosphate (n-C14:0) in the cytosol. Acyl-(acyl carrier protein):phosphate acyltransferase (C14:0), encoded by WP_091470657.1 or (WP_018985321.1 and WP_091470657.1).
- Glycerol 3-phosphate + Tetradecanoyl-phosphate (n-C14:0) -> 1-tetradecanoyl-sn-glycerol 3-phosphate + H+ + Phosphate in the cytosol. Acyl-phosphate:glycerol-3-phosphate acyltransferase (C14:0), encoded by WP_091471543.1.
- 1-tetradecanoyl-sn-glycerol 3-phosphate + Myristoyl-ACP (n-C14:0ACP) -> Acyl carrier protein + 1,2-ditetradecanoyl-sn-glycerol 3-phosphate in the cytosol. 1-tetradecanoyl-sn-glycerol 3-phosphate O-acyltransferase (n-C14:0) (EC 2.3.1.51), encoded by WP_091471772.1 or WP_091471942.1.
- CTP + H+ + 1,2-ditetradecanoyl-sn-glycerol 3-phosphate -> CDP-1,2-ditetradecanoylglycerol + Diphosphate in the cytosol. CDP-diacylglycerol synthetase (n-C14:0) (EC 2.7.7.41), encoded by WP_091469056.1.
- CDP-1,2-ditetradecanoylglycerol + Glycerol 3-phosphate -> CMP + H+ + Phosphatidylglycerophosphate (ditetradecanoyl, n-C14:0) in the cytosol. Phosphatidylglycerol synthase (n-C14:0), no gene assigned.
- H2O + Phosphatidylglycerophosphate (ditetradecanoyl, n-C14:0) -> Phosphatidylglycerol (ditetradecanoyl, n-C14:0) + Phosphate in the cytosol. Phosphatidylglycerol phosphate phosphatase (n-C14:0), encoded by WP_091469516.1.
- CDP-1,2-ditetradecanoylglycerol + L-Serine -> CMP + H+ + Phosphatidylserine (ditetradecanoyl, n-C14:0) in the cytosol. Phosphatidylserine syntase (n-C14:0), no gene assigned.
- H+ + Phosphatidylserine (ditetradecanoyl, n-C14:0) -> CO2 + Phosphatidylethanolamine (ditetradecanoyl, n-C14:0) in the cytosol. Phosphatidylserine decarboxylase (n-C14:0), encoded by WP_091471714.1.
- H2O + 1,2-ditetradecanoyl-sn-glycerol 3-phosphate -> 1,2-Diacyl-sn-glycerol (ditetradecanoyl, n-C14:0) + Phosphate in the cytosol. Phosphatidate phosphatase (n-C14:0), no gene assigned.
- 1,2-Diacyl-sn-glycerol (ditetradecanoyl, n-C14:0) + ATP -> ADP + H+ + 1,2-ditetradecanoyl-sn-glycerol 3-phosphate in the cytosol. Diacylglycerol kinase (n-C14:0), encoded by WP_091471431.1.
- H+ + Phosphate + Cis-tetradec-7-enoyl-[acyl-carrier protein] (n-C14:1) -> Acyl carrier protein + Tetradecanoyl-phosphate (n-C14:1) in the cytosol. Acyl-(acyl carrier protein):phosphate acyltransferase (C14:1), encoded by WP_091470657.1 or (WP_018985321.1 and WP_091470657.1).
- Glycerol 3-phosphate + Tetradecanoyl-phosphate (n-C14:1) -> 1-tetradec-7-enoyl-sn-glycerol 3-phosphate + H+ + Phosphate in the cytosol. Acyl-phosphate:glycerol-3-phosphate acyltransferase (C14:1), encoded by WP_091471543.1.
- 1-tetradec-7-enoyl-sn-glycerol 3-phosphate + Cis-tetradec-7-enoyl-[acyl-carrier protein] (n-C14:1) -> Acyl carrier protein + 1,2-ditetradec-7-enoyl-sn-glycerol 3-phosphate in the cytosol. 1-tetradec-7-enoyl-sn-glycerol 3-phosphate O-acyltransferase (n-C14:1) (EC 2.3.1.51), encoded by WP_091471772.1.
- CTP + H+ + 1,2-ditetradec-7-enoyl-sn-glycerol 3-phosphate -> CDP-1,2-ditetradec-7-enoylglycerol + Diphosphate in the cytosol. CDP-diacylglycerol synthetase (n-C14:1) (EC 2.7.7.41), encoded by WP_091469056.1.
- CDP-1,2-ditetradec-7-enoylglycerol + Glycerol 3-phosphate -> CMP + H+ + Phosphatidylglycerophosphate (ditetradec-7-enoyl, n-C14:1) in the cytosol. Phosphatidylglycerol synthase (n-C14:1), no gene assigned.
- H2O + Phosphatidylglycerophosphate (ditetradec-7-enoyl, n-C14:1) -> Phosphatidylglycerol (ditetradec-7-enoyl, n-C14:1) + Phosphate in the cytosol. Phosphatidylglycerol phosphate phosphatase (n-C14:1), encoded by WP_091469516.1.
- CDP-1,2-ditetradec-7-enoylglycerol + L-Serine -> CMP + H+ + Phosphatidylserine (ditetradec-7-enoyl, n-C14:1) in the cytosol. Phosphatidylserine syntase (n-C14:1), no gene assigned.
- H+ + Phosphatidylserine (ditetradec-7-enoyl, n-C14:1) -> CO2 + Phosphatidylethanolamine (ditetradec-7-enoyl, n-C14:1) in the cytosol. Phosphatidylserine decarboxylase (n-C14:1), encoded by WP_091471714.1.
- H2O + 1,2-ditetradec-7-enoyl-sn-glycerol 3-phosphate -> 1,2-Diacyl-sn-glycerol (ditetradec-7-enoyl, n-C14:1) + Phosphate in the cytosol. Phosphatidate phosphatase (n-C14:1), no gene assigned.
- 1,2-Diacyl-sn-glycerol (ditetradec-7-enoyl, n-C14:1) + ATP -> ADP + H+ + 1,2-ditetradec-7-enoyl-sn-glycerol 3-phosphate in the cytosol. Diacylglycerol kinase (n-C14:1), encoded by WP_091471431.1.
- H+ + Palmitoyl-ACP (n-C16:0ACP) + Phosphate -> Acyl carrier protein + Hexadecanoyl-phosphate (n-C16:0) in the cytosol. Acyl-(acyl carrier protein):phosphate acyltransferase (C16:0), encoded by WP_091470657.1 or (WP_018985321.1 and WP_091470657.1).
- Glycerol 3-phosphate + Hexadecanoyl-phosphate (n-C16:0) -> 1-hexadecanoyl-sn-glycerol 3-phosphate + H+ + Phosphate in the cytosol. Acyl-phosphate:glycerol-3-phosphate acyltransferase (C16:0), encoded by WP_091471543.1.
- 1-hexadecanoyl-sn-glycerol 3-phosphate + Palmitoyl-ACP (n-C16:0ACP) -> Acyl carrier protein + 1,2-dihexadecanoyl-sn-glycerol 3-phosphate in the cytosol. 1-hexadecanoyl-sn-glycerol 3-phosphate O-acyltransferase (n-C16:0) (EC 2.3.1.51), encoded by WP_091471772.1 or WP_091471942.1 or WP_091472537.1.
- CTP + H+ + 1,2-dihexadecanoyl-sn-glycerol 3-phosphate -> CDP-1,2-dihexadecanoylglycerol + Diphosphate in the cytosol. CDP-diacylglycerol synthetase (n-C16:0) (EC 2.7.7.41), encoded by WP_091469056.1.
- CDP-1,2-dihexadecanoylglycerol + Myo-Inositol -> CMP + H+ + Phosphatidyl 1D myo inositol in the cytosol. CDPPT160, no gene assigned.
- CDP-1,2-dihexadecanoylglycerol + Glycerol 3-phosphate -> CMP + H+ + Phosphatidylglycerophosphate (dihexadecanoyl, n-C16:0) in the cytosol. Phosphatidylglycerol synthase (n-C16:0) (EC 2.7.8.5), encoded by WP_091468785.1.
- H2O + Phosphatidylglycerophosphate (dihexadecanoyl, n-C16:0) -> Phosphatidylglycerol (dihexadecanoyl, n-C16:0) + Phosphate in the cytosol. Phosphatidylglycerol phosphate phosphatase (n-C16:0) (EC 3.1.3.27), encoded by WP_091469516.1.
- CDP-1,2-dihexadecanoylglycerol + L-Serine -> CMP + H+ + Phosphatidylserine (dihexadecanoyl, n-C16:0) in the cytosol. Phosphatidylserine syntase (n-C16:0) (EC 2.7.8.8), encoded by WP_091472544.1.
- H+ + Phosphatidylserine (dihexadecanoyl, n-C16:0) -> CO2 + Phosphatidylethanolamine (dihexadecanoyl, n-C16:0) in the cytosol. Phosphatidylserine decarboxylase (n-C16:0) (EC 4.1.1.65), encoded by WP_091471714.1.
- H+ + Cis-hexadec-9-enoyl-[acyl-carrier protein] (n-C16:1) + Phosphate -> Acyl carrier protein + Hexadecanoyl-phosphate (n-C16:1) in the cytosol. Acyl-(acyl carrier protein):phosphate acyltransferase (C16:1), encoded by WP_091470657.1 or (WP_018985321.1 and WP_091470657.1).
- Glycerol 3-phosphate + Hexadecanoyl-phosphate (n-C16:1) -> 1-hexadec-9-enoyl-sn-glycerol 3-phosphate + H+ + Phosphate in the cytosol. Acyl-phosphate:glycerol-3-phosphate acyltransferase (C16:1), encoded by WP_091471543.1.
- 1-hexadec-9-enoyl-sn-glycerol 3-phosphate + Cis-hexadec-9-enoyl-[acyl-carrier protein] (n-C16:1) -> Acyl carrier protein + 1,2-dihexadec-9-enoyl-sn-glycerol 3-phosphate in the cytosol. 1-hexadec-7-enoyl-sn-glycerol 3-phosphate O-acyltransferase (n-C16:1) (EC 2.3.1.51), encoded by WP_091471772.1 or WP_091471942.1.
- CTP + H+ + 1,2-dihexadec-9-enoyl-sn-glycerol 3-phosphate -> CDP-1,2-dihexadec-9-enoylglycerol + Diphosphate in the cytosol. CDP-diacylglycerol synthetase (n-C16:1) (EC 2.7.7.41), encoded by WP_091469056.1.
- CDP-1,2-dihexadec-9-enoylglycerol + Glycerol 3-phosphate -> CMP + H+ + Phosphatidylglycerophosphate (dihexadec-9-enoyl, n-C16:1) in the cytosol. Phosphatidylglycerol synthase (n-C16:1) (EC 2.7.8.5), encoded by WP_091468785.1.
- H2O + Phosphatidylglycerophosphate (dihexadec-9-enoyl, n-C16:1) -> Phosphatidylglycerol (dihexadec-9-enoyl, n-C16:1) + Phosphate in the cytosol. Phosphatidylglycerol phosphate phosphatase (n-C16:1) (EC 3.1.3.27), encoded by WP_091469516.1.
- CDP-1,2-dihexadec-9-enoylglycerol + L-Serine -> CMP + H+ + Phosphatidylserine (dihexadec-9-enoyl, n-C16:1) in the cytosol. Phosphatidylserine syntase (n-C16:1) (EC 2.7.8.8), encoded by WP_091472544.1.
- H+ + Phosphatidylserine (dihexadec-9-enoyl, n-C16:1) -> CO2 + Phosphatidylethanolamine (dihexadec-9enoyl, n-C16:1) in the cytosol. Phosphatidylserine decarboxylase (n-C16:1) (EC 4.1.1.65), encoded by WP_091471714.1.
- H+ + Octadecanoyl-ACP (n-C18:0ACP) + Phosphate -> Acyl carrier protein + Octadecanoyl-phosphate (n-C18:0) in the cytosol. Acyl-(acyl carrier protein):phosphate acyltransferase (C18:0), encoded by WP_091470657.1 or (WP_018985321.1 and WP_091470657.1).
- Glycerol 3-phosphate + Octadecanoyl-phosphate (n-C18:0) -> 1-octadecanoyl-sn-glycerol 3-phosphate + H+ + Phosphate in the cytosol. Acyl-phosphate:glycerol-3-phosphate acyltransferase (C18:0), encoded by WP_091471543.1.
- 1-octadecanoyl-sn-glycerol 3-phosphate + Octadecanoyl-ACP (n-C18:0ACP) -> Acyl carrier protein + 1,2-dioctadecanoyl-sn-glycerol 3-phosphate in the cytosol. 1-octadecanoyl-sn-glycerol 3-phosphate O-acyltransferase (n-C18:0) (EC 2.3.1.51), encoded by WP_091471772.1 or WP_091471942.1.
- CTP + H+ + 1,2-dioctadecanoyl-sn-glycerol 3-phosphate -> CDP-1,2-dioctadecanoylglycerol + Diphosphate in the cytosol. CDP-diacylglycerol synthetase (n-C18:0) (EC 2.7.7.41), encoded by WP_091469056.1.
- CDP-1,2-dioctadecanoylglycerol + Glycerol 3-phosphate -> CMP + H+ + Phosphatidylglycerophosphate (dioctadecanoyl, n-C18:0) in the cytosol. Phosphatidylglycerol synthase (n-C18:0) (EC 2.7.8.5), encoded by WP_091468785.1.
- H2O + Phosphatidylglycerophosphate (dioctadecanoyl, n-C18:0) -> Phosphatidylglycerol (dioctadecanoyl, n-C18:0) + Phosphate in the cytosol. Phosphatidylglycerol phosphate phosphatase (n-C18:0) (EC 3.1.3.27), encoded by WP_091469516.1.
- CDP-1,2-dioctadecanoylglycerol + L-Serine -> CMP + H+ + Phosphatidylserine (dioctadecanoyl, n-C18:0) in the cytosol. Phosphatidylserine syntase (n-C18:0) (EC 2.7.8.8), encoded by WP_091472544.1.
- H+ + Phosphatidylserine (dioctadecanoyl, n-C18:0) -> CO2 + Phosphatidylethanolamine (dioctadecanoyl, n-C18:0) in the cytosol. Phosphatidylserine decarboxylase (n-C18:0) (EC 4.1.1.65), encoded by WP_091471714.1.
- H2O + 1,2-dioctadecanoyl-sn-glycerol 3-phosphate -> 1,2-Diacyl-sn-glycerol (dioctadecanoyl, n-C18:0) + Phosphate in the cytosol. Phosphatidate phosphatase (n-C18:0), no gene assigned.
- 1,2-Diacyl-sn-glycerol (dioctadecanoyl, n-C18:0) + ATP -> ADP + H+ + 1,2-dioctadecanoyl-sn-glycerol 3-phosphate in the cytosol. Diacylglycerol kinase (n-C18:0), encoded by WP_091471431.1.
- H+ + Cis-octadec-11-enoyl-[acyl-carrier protein] (n-C18:1) + Phosphate -> Acyl carrier protein + Octadecanoyl-phosphate (n-C18:1) in the cytosol. Acyl-(acyl carrier protein):phosphate acyltransferase (C18:1), encoded by WP_091470657.1 or (WP_018985321.1 and WP_091470657.1).
- Glycerol 3-phosphate + Octadecanoyl-phosphate (n-C18:1) -> 1-octadec-11-enoyl-sn-glycerol 3-phosphate + H+ + Phosphate in the cytosol. Acyl-phosphate:glycerol-3-phosphate acyltransferase (C18:1), encoded by WP_091471543.1.
- 1-octadec-11-enoyl-sn-glycerol 3-phosphate + Cis-octadec-11-enoyl-[acyl-carrier protein] (n-C18:1) -> Acyl carrier protein + 1,2-dioctadec-11-enoyl-sn-glycerol 3-phosphate in the cytosol. 1-octadec-7-enoyl-sn-glycerol 3-phosphate O-acyltransferase (n-C18:1) (EC 2.3.1.51), encoded by WP_091471772.1 or WP_091471942.1.
- CTP + H+ + 1,2-dioctadec-11-enoyl-sn-glycerol 3-phosphate -> CDP-1,2-dioctadec-11-enoylglycerol + Diphosphate in the cytosol. CDP-diacylglycerol synthetase (n-C18:1) (EC 2.7.7.41), encoded by WP_091469056.1.
- CDP-1,2-dioctadec-11-enoylglycerol + Glycerol 3-phosphate -> CMP + H+ + Phosphatidylglycerophosphate (dioctadec-11-enoyl, n-C18:1) in the cytosol. Phosphatidylglycerol synthase (n-C18:1) (EC 2.7.8.5), encoded by WP_091468785.1.
- H2O + Phosphatidylglycerophosphate (dioctadec-11-enoyl, n-C18:1) -> Phosphatidylglycerol (dioctadec-11-enoyl, n-C18:1) + Phosphate in the cytosol. Phosphatidylglycerol phosphate phosphatase (n-C18:1) (EC 3.1.3.27), encoded by WP_091469516.1.
- CDP-1,2-dioctadec-11-enoylglycerol + L-Serine -> CMP + H+ + Phosphatidylserine (dioctadec-11-enoyl, n-C18:1) in the cytosol. Phosphatidylserine syntase (n-C18:1) (EC 2.7.8.8), encoded by WP_091472544.1.
- H+ + Phosphatidylserine (dioctadec-11-enoyl, n-C18:1) -> CO2 + Phosphatidylethanolamine (dioctadec-11-enoyl, n-C18:1) in the cytosol. Phosphatidylserine decarboxylase (n-C18:1) (EC 4.1.1.65), encoded by WP_091471714.1.
- 1,2-Diacyl-sn-glycerol (dihexadecanoyl, n-C16:0) + ATP -> ADP + H+ + 1,2-dihexadecanoyl-sn-glycerol 3-phosphate in the cytosol. Diacylglycerol kinase (n-C16:0) (EC 2.7.1.107), encoded by WP_091471431.1.
- 1,2-Diacyl-sn-glycerol (dihexadec-9-enoyl, n-C16:1) + ATP -> ADP + H+ + 1,2-dihexadec-9-enoyl-sn-glycerol 3-phosphate in the cytosol. Diacylglycerol kinase (n-C16:1), encoded by WP_091471431.1.
- 1,2-Diacyl-sn-glycerol (dioctadec-11-enoyl, n-C18:1) + ATP -> ADP + H+ + 1,2-dioctadec-11-enoyl-sn-glycerol 3-phosphate in the cytosol. Diacylglycerol kinase (n-C18:1), encoded by WP_091471431.1.
- Dihydroxyacetone phosphate + H+ + NADPH -> Glycerol 3-phosphate + NADP+ in the cytosol. Glycerol-3-phosphate dehydrogenase (NADP) (EC 1.1.1.94), encoded by WP_091472449.1.
- Dodecanoyl-ACP (n-C12:0ACP) + Glycerol 3-phosphate -> 1-dodecanoyl-sn-glycerol 3-phosphate + Acyl carrier protein in the cytosol. Glycerol-3-phosphate acyltransferase (C12:0) (EC 2.3.1.15), encoded by WP_091470657.1.
- Glycerol 3-phosphate + Myristoyl-ACP (n-C14:0ACP) -> 1-tetradecanoyl-sn-glycerol 3-phosphate + Acyl carrier protein in the cytosol. Glycerol-3-phosphate acyltransferase (C14:0) (EC 2.3.1.15), encoded by WP_091470657.1.
- Glycerol 3-phosphate + Palmitoyl-ACP (n-C16:0ACP) -> 1-hexadecanoyl-sn-glycerol 3-phosphate + Acyl carrier protein in the cytosol. Glycerol-3-phosphate acyltransferase (C16:0) (EC 2.3.1.15), encoded by WP_091470657.1.
- Glycerol 3-phosphate + Cis-hexadec-9-enoyl-[acyl-carrier protein] (n-C16:1) -> 1-hexadec-9-enoyl-sn-glycerol 3-phosphate + Acyl carrier protein in the cytosol. Glycerol-3-phosphate acyltransferase (C16:1) (EC 2.3.1.15), encoded by WP_091470657.1.
- Glycerol 3-phosphate + Octadecanoyl-ACP (n-C18:0ACP) -> 1-octadecanoyl-sn-glycerol 3-phosphate + Acyl carrier protein in the cytosol. Glycerol-3-phosphate acyltransferase (C18:0) (EC 2.3.1.15), encoded by WP_091470657.1.
- Glycerol 3-phosphate + Cis-octadec-11-enoyl-[acyl-carrier protein] (n-C18:1) -> 1-octadec-11-enoyl-sn-glycerol 3-phosphate + Acyl carrier protein in the cytosol. Glycerol-3-phosphate acyltransferase (C18:1) (EC 2.3.1.15), encoded by WP_091470657.1.
- 2-dodecanoyl-sn-glycerol 3-phosphate + H2O -> Dodecanoate (n-C12:0) + Glycerol 3-phosphate + 2 H+ in the cytosol. Lysophospholipase L2 (2-acylglycerophosphotidate, n-C12:0) (EC 3.1.1.5), no gene assigned.
- 2-Acyl-sn-glycero-3-phosphoethanolamine (n-C12:0) + ATP + Dodecanoate (n-C12:0) -> AMP + Phosphatidylethanolamine (didodecanoyl, n-C12:0) + Diphosphate in the cytosol. 2-acyl-glycerophospho-ethanolamine acyltransferase (n-C12:0), encoded by WP_091472267.1.
- 2-Acyl-sn-glycero-3-phosphoglycerol (n-C12:0) + ATP + Dodecanoate (n-C12:0) -> AMP + Phosphatidylglycerol (didodecanoyl, n-C12:0) + Diphosphate in the cytosol. 2-acyl-glycerophospho-glycerol acyltransferase (n-C12:0), encoded by WP_091472267.1.
- 2-tetradecanoyl-sn-glycerol 3-phosphate + H2O -> Glycerol 3-phosphate + 2 H+ + Tetradecanoate (n-C14:0) in the cytosol. Lysophospholipase L2 (2-acylglycerophosphotidate, n-C14:0) (EC 3.1.1.5), no gene assigned.
- 2-Acyl-sn-glycero-3-phosphoethanolamine (n-C14:0) + ATP + Tetradecanoate (n-C14:0) -> AMP + Phosphatidylethanolamine (ditetradecanoyl, n-C14:0) + Diphosphate in the cytosol. 2-acyl-glycerophospho-ethanolamine acyltransferase (n-C14:0), encoded by WP_091472267.1.
- 2-Acyl-sn-glycero-3-phosphoglycerol (n-C14:0) + ATP + Tetradecanoate (n-C14:0) -> AMP + Phosphatidylglycerol (ditetradecanoyl, n-C14:0) + Diphosphate in the cytosol. 2-acyl-glycerophospho-glycerol acyltransferase (n-C14:0), encoded by WP_091472267.1.
- 2-tetradec-7-enoyl-sn-glycerol 3-phosphate + H2O -> Glycerol 3-phosphate + 2 H+ + Tetradecenoate (n-C14:1) in the cytosol. Lysophospholipase L2 (2-acylglycerophosphotidate, n-C14:1) (EC 3.1.1.5), no gene assigned.
- 2-Acyl-sn-glycero-3-phosphoethanolamine (n-C14:1) + ATP + Tetradecenoate (n-C14:1) -> AMP + Phosphatidylethanolamine (ditetradec-7-enoyl, n-C14:1) + Diphosphate in the cytosol. 2-acyl-glycerophospho-ethanolamine acyltransferase (n-C14:1), encoded by WP_091472267.1.
- 2-Acyl-sn-glycero-3-phosphoglycerol (n-C14:1) + ATP + Tetradecenoate (n-C14:1) -> AMP + Phosphatidylglycerol (ditetradec-7-enoyl, n-C14:1) + Diphosphate in the cytosol. 2-acyl-glycerophospho-glycerol acyltransferase (n-C14:1), encoded by WP_091472267.1.
- 2-hexadecanoyl-sn-glycerol 3-phosphate + H2O -> Glycerol 3-phosphate + 2 H+ + Hexadecanoate (n-C16:0) in the cytosol. Lysophospholipase L2 (2-acylglycerophosphotidate, n-C16:0) (EC 3.1.1.5), no gene assigned.
- 2-Acyl-sn-glycero-3-phosphoethanolamine (n-C16:0) + ATP + Hexadecanoate (n-C16:0) -> AMP + Phosphatidylethanolamine (dihexadecanoyl, n-C16:0) + Diphosphate in the cytosol. 2-acyl-glycerophospho-ethanolamine acyltransferase (n-C16:0) (EC 2.3.1.40), encoded by WP_091472267.1.
- 2-Acyl-sn-glycero-3-phosphoglycerol (n-C16:0) + ATP + Hexadecanoate (n-C16:0) -> AMP + Phosphatidylglycerol (dihexadecanoyl, n-C16:0) + Diphosphate in the cytosol. 2-acyl-glycerophospho-glycerol acyltransferase (n-C16:0), encoded by WP_091472267.1.
- 2-hexadec-9-enoyl-sn-glycerol 3-phosphate + H2O -> Glycerol 3-phosphate + 2 H+ + Hexadecenoate (n-C16:1) in the cytosol. Lysophospholipase L2 (2-acylglycerophosphotidate, n-C16:1), no gene assigned.

Subsystem: Glycerophospholipid metabolism